Pathway: Riboflavin metabolism - Yarrowia lipolytica
KEGG pathway yli00740
Organism: Yarrowia lipolytica (Eukaryotes > Fungi > Ascomycetes > Dipodascomycetes)
The steps and any description are KEGG's general ones. This genome's genes are matched to them by orthology.
Class: Metabolism > Metabolism of cofactors and vitamins

Riboflavin biosynthesis, fungi, GTP => riboflavin/FMN/FAD (module M00911, complete in this genome):
Step 1: GTP => 2,5-Diamino-6-(5-phospho-D-ribosylamino)pyrimidin-4(3H)-one. GTP + 4 H2O <=> Formate + 2,5-Diamino-6-(5-phospho-D-ribosylamino)pyrimidin-4(3H)-one + 2 Orthophosphate (R00425, EC 3.5.4.25). Catalysed by GTP cyclohydrolase II: YALI2_E00054g (2912089).
Step 2: 2,5-Diamino-6-(5-phospho-D-ribosylamino)pyrimidin-4(3H)-one => 2,5-Diamino-6-(5-phospho-D-ribitylamino)pyrimidin-4(3H)-one. 2,5-Diamino-6-(5-phospho-D-ribosylamino)pyrimidin-4(3H)-one + NADH + H+ <=> 2,5-Diamino-6-(5-phospho-D-ribitylamino)pyrimidin-4(3H)-one + NAD+ (R09375, EC 1.1.1.302). Catalysed by 2,5-diamino-6-(ribosylamino)-4(3H)-pyrimidinone 5'-phosphate reductase: YALI2_D00994g (2910491). Alternatively: 2,5-Diamino-6-(5-phospho-D-ribosylamino)pyrimidin-4(3H)-one + NADPH + H+ <=> 2,5-Diamino-6-(5-phospho-D-ribitylamino)pyrimidin-4(3H)-one + NADP+ (R09376, EC 1.1.1.302). Catalysed by 2,5-diamino-6-(ribosylamino)-4(3H)-pyrimidinone 5'-phosphate reductase: YALI2_D00994g.
Step 3: 2,5-Diamino-6-(5-phospho-D-ribitylamino)pyrimidin-4(3H)-one => 5-Amino-6-(5'-phospho-D-ribitylamino)uracil. 2,5-Diamino-6-(5-phospho-D-ribitylamino)pyrimidin-4(3H)-one + H2O <=> 5-Amino-6-(5'-phospho-D-ribitylamino)uracil + Ammonia (R09377). Catalysed by tRNA pseudouridine32 synthase / 2,5-diamino-6-(5-phospho-D-ribitylamino)-pyrimidin-4(3H)-one deaminase: YALI2_F00238g (2907960).
Step 4: 5-Amino-6-(5'-phospho-D-ribitylamino)uracil => 5-Amino-6-(1-D-ribitylamino)uracil. Reaction R07280. No gene is listed for this step.
Step 5: New starting compound: D-Ribulose 5-phosphate => L-3,4-Dihydroxybutan-2-one 4-phosphate. D-Ribulose 5-phosphate <=> L-3,4-Dihydroxybutan-2-one 4-phosphate + Formate (R07281, EC 4.1.99.12). Catalysed by 3,4-dihydroxy 2-butanone 4-phosphate synthase: YALI2_C00904g (2906813).
Step 6: 5-Amino-6-(1-D-ribitylamino)uracil + L-3,4-Dihydroxybutan-2-one 4-phosphate => 6,7-Dimethyl-8-(D-ribityl)lumazine. 5-Amino-6-(1-D-ribitylamino)uracil + L-3,4-Dihydroxybutan-2-one 4-phosphate <=> 6,7-Dimethyl-8-(D-ribityl)lumazine + 2 H2O + Orthophosphate (R04457, EC 2.5.1.78). Catalysed by 6,7-dimethyl-8-ribityllumazine synthase: YALI2_A00505g (2906195).
Step 7: 6,7-Dimethyl-8-(D-ribityl)lumazine => Riboflavin. 2 6,7-Dimethyl-8-(D-ribityl)lumazine <=> Riboflavin + 5-Amino-6-(1-D-ribitylamino)uracil (R00066, EC 2.5.1.9). Catalysed by riboflavin synthase: YALI2_C01190g (2909155).
Step 8: Riboflavin => FMN. ATP + Riboflavin <=> ADP + FMN (R00549, EC 2.7.1.26). Catalysed by riboflavin kinase: YALI2_B00619g (2907158).
Step 9: FMN => FAD. ATP + FMN <=> Diphosphate + FAD (R00161, EC 2.7.7.2). Catalysed by FAD synthetase: YALI2_D00541g (2910911).

Further reactions:
FMN => Riboflavin. FMN + H2O <=> Riboflavin + Orthophosphate (R00548, EC 3.1.3.2). Catalysed by acid phosphatase: YALI2_A00195g (2906361), YALI2_E01058g (2908791), YALI2_F00484g (2912348); low molecular weight phosphotyrosine protein phosphatase: YALI2_F00541g (2911801).
Dimethylallyl diphosphate => Dimethylallyl phosphate. Dimethylallyl diphosphate + H2O <=> Dimethylallyl phosphate + Orthophosphate (R12896, EC 3.6.1.-). Catalysed by ADP-ribose diphosphatase: YALI2_E00984g (2908113).

Compounds on the reference map, across all species:
FAD; GTP; FMN; D-Ribulose 5-phosphate; Dimethylallyl diphosphate; Riboflavin; Ribitol; Reduced riboflavin; 5-Amino-6-(5'-phosphoribosylamino)uracil; 2,5-Diamino-6-(5-phospho-D-ribosylamino)pyrimidin-4(3H)-one; FADH2; Prenol; Lumichrome; Reduced FMN; Dimethylbenzimidazole; 6,7-Dimethyl-8-(D-ribityl)lumazine; 5-Amino-6-(5'-phospho-D-ribitylamino)uracil; 5-Amino-6-(1-D-ribitylamino)uracil; 7-Hydroxy-6-methyl-8-ribityllumazine; L-3,4-Dihydroxybutan-2-one 4-phosphate; 2-Amino-5-formylamino-6-(5-phospho-D-ribosylamino)pyrimidin-4(3H)-one; 2,5-Diamino-6-(5-phospho-D-ribitylamino)pyrimidin-4(3H)-one; Dimethylallyl phosphate; Prenylated FMNH2

Modules complete in this genome:
Riboflavin biosynthesis, fungi, GTP => riboflavin/FMN/FAD (M00911)

Related pathways:
Pentose phosphate pathway; Pentose and glucuronate interconversions; Purine metabolism; Porphyrin metabolism; Terpenoid backbone biosynthesis
